Organism: Mus musculus (translated from human by orthology)
Modification: phosphorylation

Substrates and sites (the sources may list a subunit or partner of the modifying enzyme):
Cldn7: Ser206 [PhosphoSite, REACH, Sparser; PMID 23433123]
Nedd4l: Ser371 [dbPTM; PMID 15328345, 18669648, 20525693]; Ser478 [dbPTM; PMID 18669648, 18691976, 20525693]
Slc12a3: Thr44 [PhosphoSite]; Thr48 [PhosphoSite, REACH, SIGNOR, Sparser; PMID 22342722]; Thr53 [PhosphoSite, REACH; PMID 27942049]
Stk39: Thr243 [PhosphoSite, REACH, SIGNOR; PMID 16990453, 24097229]; Ser382 [PhosphoSite]; Ser383 [PhosphoSite, SIGNOR, Sparser; PMID 16990453, 24097229]
[this protein]: Ser332 [PhosphoSite, SIGNOR; PMID 25542968]; Ser1196 [PhosphoSite]

Enzyme: Wnk4
Protein name: Serine/threonine-protein kinase WNK4